Organism: Vespula germanica. Proteins placed by automatic annotation (unreviewed entries).

Sub-pathway: phosphatidylethanolamine from CDP-diacylglycerol
Step 2 of 2: phosphatidylserine decarboxylase (EC 4.1.1.65). Genes: HZH68_004015 (A0A836XMM8)
  a 1,2-diacyl-sn-glycero-3-phospho-L-serine + H(+) = a 1,2-diacyl-sn-glycero-3-phosphoethanolamine + CO2 [RHEA:20828]

Not placed at a step:
Other members. Genes: HZH68_008989 (A0A834K1R2)

Pathway: phosphatidylethanolamine biosynthesis (phospholipid metabolism) in Vespula germanica.
